Methane metabolism - Microbacterium triticisoli
KEGG pathway mimz00680
Organism: Microbacterium triticisoli (Prokaryotes > Bacteria > Actinomycetota > Microbacterium)
Genes are placed on KEGG's reference pathway by orthology. The organism may not use every step.
Only part of this genome's gene assignments is listed here.
Class: Metabolism > Energy metabolism

Serine biosynthesis, glycerate-3P => serine (module M00020, partly present):
(1) 3-Phospho-D-glycerate => 3-Phosphonooxypyruvate. Reaction R01513.
(2) 3-Phosphonooxypyruvate => O-Phospho-L-serine. O-Phospho-L-serine + 2-Oxoglutarate <=> 3-Phosphonooxypyruvate + L-Glutamate (R04173, EC 2.6.1.52). Catalysed by phosphoserine aminotransferase: serC (OED01_04325).
(3) O-Phospho-L-serine => L-Serine. O-Phospho-L-serine + H2O <=> L-Serine + Orthophosphate (R00582, EC 3.1.3.3). Catalysed by phosphoserine phosphatase: serB (OED01_08615).

Further reactions:
- Acetyl phosphate <=> Acetyl-CoA. Acetyl-CoA + Orthophosphate <=> CoA + Acetyl phosphate (R00230, EC 2.3.1.8). Catalysed by phosphate acetyltransferase: pta (OED01_03865).
- D-Fructose 1,6-bisphosphate => D-Fructose 6-phosphate. D-Fructose 1,6-bisphosphate + H2O <=> D-Fructose 6-phosphate + Orthophosphate (R00762, EC 3.1.3.11). Catalysed by fructose-1,6-bisphosphatase II: glpX (OED01_04850).
